Methionine biosynthesis in Verminephrobacter eiseniae EF01-2

Genome GCF_000015565.1 (Betaproteobacteria); 8 of 10 orthologous groups present.

- ThrA, Homoserine dehydrogenase (COG0460; EC 1.1.1.3): VEIS_RS12960 (WP_011810405.1, 444 aa)
  (1) L-homoserine + NAD(+) = L-aspartate 4-semialdehyde + NADH + H(+). (2) L-homoserine + NADP(+) = L-aspartate 4-semialdehyde + NADPH + H(+)
- MetC, Cystathionine gamma-synthase (COG0626; EC 2.5.1.48): VEIS_RS16540 (WP_011811122.1, 426 aa), VEIS_RS16860 (WP_011811190.1, 393 aa), VEIS_RS20015 (WP_011811826.1, 400 aa)
  O-succinyl-L-homoserine + L-cysteine = L,L-cystathionine + succinate + H(+)
- MET2, Homoserine O-acetyltransferase (COG2021; EC 2.3.1.31): VEIS_RS00735 (WP_011807958.1, 375 aa)
  L-homoserine + acetyl-CoA = O-acetyl-L-homoserine + CoA
- MET17, O-acetylhomoserine sulfhydrylase (COG2873; EC 2.5.1.49): VEIS_RS01320 (WP_041949716.1, 416 aa), VEIS_RS18310 (WP_011811481.1, 436 aa)
  O-acetyl-L-homoserine + methanethiol = L-methionine + acetate + H(+)
- MetE, Methionine synthase II (cobalamin-independent) (COG0620; EC 2.1.1.14): VEIS_RS21520 (WP_011812135.1, 789 aa)
  5-methyltetrahydropteroyltri-L-glutamate + L-homocysteine = tetrahydropteroyltri-L-glutamate + L-methionine
- MetH1, Methionine synthase I (cobalamin-dependent), methyltransferase domain (COG0646; EC 2.1.1.13): VEIS_RS05850 (WP_041950578.1, 354 aa)
  (6S)-5-methyl-5,6,7,8-tetrahydrofolate + L-homocysteine = (6S)-5,6,7,8-tetrahydrofolate + L-methionine
- MetH2, Methionine synthase I, cobalamin-binding domain (COG1410; EC 2.1.1.13): VEIS_RS00075 (WP_011807826.1, 911 aa)
  (6S)-5-methyl-5,6,7,8-tetrahydrofolate + L-homocysteine = (6S)-5,6,7,8-tetrahydrofolate + L-methionine
- MetK, S-adenosylmethionine synthetase (COG0192; EC 2.5.1.6): VEIS_RS23480 (WP_011812513.1, 403 aa)
  L-methionine + ATP + H2O = S-adenosyl-L-methionine + phosphate + diphosphate
Not found in this genome: MetA (COG1897), MetK2 (COG1812)
